RNA biosynthesis > transcriptional regulation > transcription factor (HSF)
Chara braunii, MapMan bin assignment (PLAZA 5.0)

Identifier: 15.5.13
Parent bin: RNA biosynthesis > transcriptional regulation

Genes assigned to this bin (2):
- CBR_g33980
- CBR_g40773
